A KEGG organism pathway
Organism: Hoyosella subflava (Prokaryotes > Bacteria > Actinomycetota > Hoyosella)
Genes are placed on KEGG's reference pathway by orthology. The organism may not use every step.

Genes:
- secY (AS9A_0491): Preprotein translocase subunit secY [K03076]
- secE (AS9A_0398): Preprotein translocase subunit SecE [K03073]
- secG (AS9A_1891): preprotein translocase subunit SecG [K03075]
- secD (AS9A_1818): Protein-export membrane protein SecD [K03072]
- secF (AS9A_1819): Protein-export membrane protein SecF [K03074]
- AS9A_1817: Preprotein translocase, YajC subunit [K03210]
- AS9A_4583: Putative OxaA family protein [K03217]
- secA (AS9A_3787): Protein translocase subunit secA [K03070; EC 7.4.2.8]
- AS9A_1562: Putative signal recognition particle protein [K03106; EC 3.6.5.4]
- ftsY (AS9A_1557): Cell division protein FtsY [K03110]
- AS9A_1295: Putative transporter ATPase [K01551; EC 7.3.2.7, 7.3.-.-]
- tatA (AS9A_2015): Sec-independent protein translocase TatA/E-like protein [K03116]
- tatB (AS9A_3341): Sec-independent translocase [K03117]
- tatC (AS9A_2017): Sec-independent protein translocase protein TatC [K03118]
- AS9A_1572: Signal peptidase I LepB [K03100; EC 3.4.21.89]
- lspA (AS9A_1370): Lipoprotein signal peptidase [K03101; EC 3.4.23.36]

The pathway described above: Protein export - Hoyosella subflava
KEGG pathway asd03060
Class: Genetic Information Processing > Folding, sorting and degradation
